Organism: Trichoderma parareesei. Proteins placed by automatic annotation (unreviewed entries).

Other members. Genes: A9Z42_0007740 (A0A2H2ZGG3)

Pathway: nitrate reduction (assimilation) (nitrogen metabolism) in Trichoderma parareesei.
